Organism: Mus musculus (translated from human by orthology)

Regulation collected from pathway and interaction resources:
1. Ar (Androgen receptor) regulates transcription of [this gene product] [HTRIdb; PMID 20610535]
2. E2f4 (Transcription factor E2F4) regulates transcription of [this gene product] [HTRIdb; PMID 17531812]

Target: Fam174a
Identifier: Q9D3L0
Protein name: Membrane protein FAM174A